# Sesquiterpenoid and triterpenoid biosynthesis - Streptomyces akebiae
KEGG pathway sakb00909
Organism: Streptomyces akebiae (Prokaryotes > Bacteria > Actinomycetota > Streptomyces)
Derived from the reference map by orthology, which does not show that the pathway is active here.
Class: Metabolism > Metabolism of terpenoids and polyketides

## Reactions
- Squalene <=> Diploptene (R07322, EC 5.4.99.17). Catalysed by squalene-hopene/tetraprenyl-beta-curcumene cyclase: shc (K1J60_05310).
- Squalene => Diplopterol. Squalene + H2O <=> Diplopterol (R07323, EC 4.2.1.129). Catalysed by squalene-hopene/tetraprenyl-beta-curcumene cyclase: shc.
- trans,trans-Farnesyl diphosphate => (1E,4S,5E,7R)-Germacra-1(10),5-dien-11-ol. trans,trans-Farnesyl diphosphate + H2O <=> (1E,4S,5E,7R)-Germacra-1(10),5-dien-11-ol + Diphosphate (R07647, EC 4.2.3.22). Catalysed by germacradienol/geosmin synthase: K1J60_10395.
- (1E,4S,5E,7R)-Germacra-1(10),5-dien-11-ol => Geosmin. (1E,4S,5E,7R)-Germacra-1(10),5-dien-11-ol + H2O <=> Geosmin + Acetone (R09487, EC 4.1.99.16). Catalysed by germacradienol/geosmin synthase: K1J60_10395.
- trans,trans-Farnesyl diphosphate => (-)-Germacrene D. trans,trans-Farnesyl diphosphate <=> (-)-Germacrene D + Diphosphate (R07648, EC 4.2.3.75). Catalysed by germacradienol/geosmin synthase: K1J60_10395.
